Organism: Lotus japonicus
Source: MapMan bin assignment (MapMan store resource 543)

Genes assigned to this bin (1):
- lotjagi2g1v0417100

MapMan bin: RNA processing > RNA homeostasis > NMD Nonsense-Mediated Decay > effector protein (UPF1)
Identifier: 16.4.6.3
Parent bin: RNA processing > RNA homeostasis > NMD Nonsense-Mediated Decay
